L-phenylalanine degradation in Sander lucioperca

Class: Amino-acid degradation. Proteins placed by automatic annotation (unreviewed entries).

Sub-pathway: acetoacetate and fumarate from L-phenylalanine
Step 1 of 6: phenylalanine 4-monooxygenase (EC 1.14.16.1). Genes: pah (A0A8C9XR39)
  (6R)-L-erythro-5,6,7,8-tetrahydrobiopterin + L-phenylalanine + O2 = (4aS,6R)-4a-hydroxy-L-erythro-5,6,7,8-tetrahydrobiopterin + L-tyrosine [RHEA:20273]
Step 2 of 6: tyrosine transaminase (EC 2.6.1.5); aromatic-amino-acid transaminase (EC 2.6.1.57). Genes: tat (A0A8C9ZAT5)
  L-tyrosine + 2-oxoglutarate = 3-(4-hydroxyphenyl)pyruvate + L-glutamate [RHEA:15093]
Step 4 of 6: homogentisate 1,2-dioxygenase (EC 1.13.11.5). Genes: hgd (A0A8C9ZT85)
  homogentisate + O2 = 4-maleylacetoacetate + H(+) [RHEA:15449]
Step 5 of 6: maleylacetoacetate isomerase (EC 5.2.1.2); glutathione transferase (EC 2.5.1.18). Genes: gstz1 (A0A8C9Y216)
  4-maleylacetoacetate = 4-fumarylacetoacetate [RHEA:14817]
  RX + glutathione = an S-substituted glutathione + a halide anion + H(+) [RHEA:16437]
Step 6 of 6: fumarylacetoacetase (EC 3.7.1.2). Genes: fah (A0A8C9XIM6)
  4-fumarylacetoacetate + H2O = acetoacetate + fumarate + H(+) [RHEA:10244]

Not placed at a step:
Other members. Genes: pah (A0A8C9XRI8), hgd (A0A8D0DAI8)
